S-adenosylmethioninamine biosynthesis in Mesobacillus foraminis

Class: Amine and polyamine biosynthesis. Proteins placed by automatic annotation (unreviewed entries).

Sub-pathway: S-adenosylmethioninamine from S-adenosyl-L-methionine
Step 1 of 1: adenosylmethionine decarboxylase (EC 4.1.1.50). Genes: speD (EV146_10720, A0A4R2BBM6), speH (EV146_107168, A0A4R2BDH6), speH (EV146_1116, A0A4V2RCS9)
  S-adenosyl-L-methionine + H(+) = S-adenosyl 3-(methylsulfanyl)propylamine + CO2 [RHEA:15981]
